FoF1-type ATP synthase in Ewingella americana B6-1

Genome GCF_014233485.1 (Gammaproteobacteria); 8 of 12 orthologous groups present.

- AtpA, FoF1-type ATP synthase, alpha subunit (COG0056; EC 7.1.2.2): GXP68_RS21190 (WP_034794361.1, 513 aa)
- AtpD, FoF1-type ATP synthase, beta subunit (COG0055; EC 7.1.2.2): GXP68_RS21200 (WP_034794356.1, 460 aa)
- AtpG, FoF1-type ATP synthase, gamma subunit (COG0224; EC 7.1.2.2): GXP68_RS21195 (WP_034794358.1, 287 aa)
- AtpH, FoF1-type ATP synthase, delta subunit (COG0712; EC 7.1.2.2): GXP68_RS21185 (WP_034794363.1, 177 aa)
- AtpC, FoF1-type ATP synthase, epsilon subunit (COG0355; EC 7.1.2.2): GXP68_RS21205 (WP_034794353.1, 140 aa)
- AtpB, FoF1-type ATP synthase, membrane subunit a (COG0356; EC 7.1.2.2): GXP68_RS21170 (WP_034794368.1, 260 aa)
- AtpF, FoF1-type ATP synthase, membrane subunit b or b' (COG0711; EC 7.1.2.2): GXP68_RS21180 (WP_034794365.1, 156 aa)
- AtpI, FoF1-type ATP synthase accessory protein AtpI (COG3312; EC 7.1.2.2): GXP68_RS21165 (WP_034794371.1, 132 aa)
Not found in this genome: AtpE (COG0636), AtpZ (COG5336), Atp1 (COG5756), AtpR (COG5757)
